# beta-Lactam resistance - Roseovarius indicus
KEGG pathway rid01501
Organism: Roseovarius indicus (Prokaryotes > Bacteria > Alphaproteobacteria > Roseovarius)
Genes are placed on KEGG's reference pathway by orthology. The organism may not use every step.
Class: Human Diseases > Drug resistance: antimicrobial

## Interactions and regulation (reference wiring, genes placed by orthology)
* beta-Lactam antibiotics inhibits mrcA, spoVD, ftsI and the complex of acrB/ttgB/mexB + ttgA/mexA/mdtA_3 + bepC_2.

## Genes
* nagZ (RIdsm_03031): Beta-hexosaminidase [K01207; EC 3.2.1.52]
* ttgA (RIdsm_00692): putative efflux pump periplasmic linker TtgA precursor [K03585]
* mexA (RIdsm_01532): Multidrug resistance protein MexA precursor [K03585]
* mdtA_3 (RIdsm_02863): Multidrug transporter MdtA [K03585]
* acrB (RIdsm_00691): Acriflavine resistance protein B [K18138]
* ttgB (RIdsm_01531): Toluene efflux pump membrane transporter TtgB [K18138]
* mexB (RIdsm_02864): Multidrug-efflux transporter MexB [K18138]
* bepC_2 (RIdsm_03571): Outer membrane efflux protein BepC precursor [K12340]
* mrcA (RIdsm_03179): Penicillin-binding protein 1A [K05366; EC 2.4.99.28, 3.4.16.4]
* spoVD (RIdsm_00594): Sporulation-specific penicillin-binding protein [K05515; EC 3.4.16.4]
* ftsI (RIdsm_03272): Peptidoglycan synthase FtsI [K03587; EC 3.4.16.4]
